Protein biosynthesis > translation termination > ribosome recycling factor (RLI/ABCE)
Brassica oleracea, MapMan bin assignment (PLAZA 5.0)

Identifier: 17.6.1
Parent bin: Protein biosynthesis > translation termination

Genes assigned to this bin (5):
- BolC1t01298H
- BolC1t05056H
- BolC3t16914H
- BolC3t20464H
- BolC7t45532H
